Histidine metabolism - Thalassovita gelatinovora
KEGG pathway tgl00340
Organism: Thalassovita gelatinovora (Prokaryotes > Bacteria > Alphaproteobacteria > Thalassovita)
The steps and any description are KEGG's general ones. This genome's genes are matched to them by orthology.
Class: Metabolism > Amino acid metabolism

Histidine biosynthesis, PRPP => histidine (module M00026, partly present)
Step 1: 5-Phospho-alpha-D-ribose 1-diphosphate <=> 1-(5-Phospho-D-ribosyl)-ATP. 1-(5-Phospho-D-ribosyl)-ATP + Diphosphate <=> ATP + 5-Phospho-alpha-D-ribose 1-diphosphate (R01071, EC 2.4.2.17). Catalysed by ATP phosphoribosyltransferase: HFZ77_17890; ATP phosphoribosyltransferase regulatory subunit: HFZ77_17885.
Step 2: 1-(5-Phospho-D-ribosyl)-ATP => Phosphoribosyl-AMP. 1-(5-Phospho-D-ribosyl)-ATP + H2O <=> Phosphoribosyl-AMP + Diphosphate (R04035, EC 3.6.1.31). Catalysed by phosphoribosyl-ATP pyrophosphohydrolase: HFZ77_04255.
Step 3: Phosphoribosyl-AMP => 5-(5-Phospho-D-ribosylaminoformimino)-1-(5-phosphoribosyl)-imidazole-4-carboxamide. Phosphoribosyl-AMP + H2O <=> 5-(5-Phospho-D-ribosylaminoformimino)-1-(5-phosphoribosyl)-imidazole-4-carboxamide (R04037, EC 3.5.4.19). Catalysed by phosphoribosyl-AMP cyclohydrolase: hisI (HFZ77_01745).
Step 4: 5-(5-Phospho-D-ribosylaminoformimino)-1-(5-phosphoribosyl)-imidazole-4-carboxamide <=> N-(5'-Phospho-D-1'-ribulosylformimino)-5-amino-1-(5''-phospho-D-ribosyl)-4-imidazolecarboxamide (R04640, EC 5.3.1.16). Catalysed by phosphoribosylformimino-5-aminoimidazole carboxamide ribotide isomerase: hisA (HFZ77_04245).
Step 5: N-(5'-Phospho-D-1'-ribulosylformimino)-5-amino-1-(5''-phospho-D-ribosyl)-4-imidazolecarboxamide => D-erythro-1-(Imidazol-4-yl)glycerol 3-phosphate. N-(5'-Phospho-D-1'-ribulosylformimino)-5-amino-1-(5''-phospho-D-ribosyl)-4-imidazolecarboxamide + L-Glutamine <=> D-erythro-1-(Imidazol-4-yl)glycerol 3-phosphate + 1-(5'-Phosphoribosyl)-5-amino-4-imidazolecarboxamide + L-Glutamate (R04558, EC 4.3.2.10). Catalysed by imidazole glycerol-phosphate synthase subunit HisF: hisF (HFZ77_04250); imidazole glycerol-phosphate synthase subunit HisH: hisH (HFZ77_04230).
Step 6: D-erythro-1-(Imidazol-4-yl)glycerol 3-phosphate => 3-(Imidazol-4-yl)-2-oxopropyl phosphate. D-erythro-1-(Imidazol-4-yl)glycerol 3-phosphate <=> 3-(Imidazol-4-yl)-2-oxopropyl phosphate + H2O (R03457, EC 4.2.1.19). Catalysed by imidazoleglycerol-phosphate dehydratase: hisB (HFZ77_04225).
Step 7: 3-(Imidazol-4-yl)-2-oxopropyl phosphate <=> L-Histidinol phosphate. L-Histidinol phosphate + 2-Oxoglutarate <=> 3-(Imidazol-4-yl)-2-oxopropyl phosphate + L-Glutamate (R03243, EC 2.6.1.9). Catalysed by histidinol-phosphate aminotransferase: HFZ77_13115, HFZ77_18175.
Step 8: L-Histidinol phosphate => L-Histidinol. Reaction R03013. No gene is listed for this step.
Step 9: L-Histidinol => L-Histidinal. L-Histidinol + NAD+ <=> L-Histidinal + NADH + H+ (R03012, EC 1.1.1.23). Catalysed by histidinol dehydrogenase: hisD (HFZ77_06505).
Step 10: L-Histidinal => L-Histidine. L-Histidinal + H2O + NAD+ <=> L-Histidine + NADH + H+ (R01163, EC 1.1.1.23). Catalysed by histidinol dehydrogenase: hisD.

Further reactions
* L-Glutamate + L-Cysteine => gamma-L-Glutamyl-L-cysteine. ATP + L-Glutamate + L-Cysteine <=> ADP + Orthophosphate + gamma-L-Glutamyl-L-cysteine (R00894, EC 6.3.2.2). Catalysed by glutamate---cysteine ligase: HFZ77_15905.
* Imidazole-4-acetaldehyde => Imidazole-4-acetate. Imidazole-4-acetaldehyde + NAD+ + H2O <=> Imidazole-4-acetate + NADH + H+ (R04065, EC 1.2.1.3). Catalysed by aldehyde dehydrogenase (NAD+): HFZ77_09760, HFZ77_10370, HFZ77_10515.
